Coenzyme metabolism > phylloquinone biosynthesis > salvage phytyl-diphosphate biosynthesis > phytyl-phosphate kinase (VTE6)
Solanum lycopersicum, MapMan bin assignment (PLAZA 5.0)

Identifier: 7.14.1.1
Parent bin: Coenzyme metabolism > phylloquinone biosynthesis > salvage phytyl-diphosphate biosynthesis

Genes assigned to this bin (1):
- Solyc07g062180.4
